Organism: Lolium perenne
Source: MapMan bin assignment (PLAZA 5.0)

Genes assigned to this bin (1):
- V3.Lp_chr3_0G7032

MapMan bin: Cytoskeleton organisation > plastid movement > actin filament-bundling factor (THRUMIN)
Identifier: 20.5.3
Parent bin: Cytoskeleton organisation > plastid movement
